Organism: Parapedobacter indicus. Proteins placed by automatic annotation (unreviewed entries).

Sub-pathway: D-glyceraldehyde 3-phosphate and beta-D-fructose 6-phosphate from D-ribose 5-phosphate and D-xylulose 5-phosphate (non-oxidative stage)
Step 2 of 3: transaldolase (EC 2.2.1.2). Genes: tal (SAMN05444682_111128, A0A1I3SSY7)
  D-sedoheptulose 7-phosphate + D-glyceraldehyde 3-phosphate = D-erythrose 4-phosphate + beta-D-fructose 6-phosphate [RHEA:17053]

Sub-pathway: D-ribulose 5-phosphate from D-glucose 6-phosphate (oxidative stage)
Step 1 of 3: glucose-6-phosphate dehydrogenase (NADP(+)) (EC 1.1.1.49); glucose-6-phosphate dehydrogenase [NAD(P)(+)] (EC 1.1.1.363). Genes: zwf (SAMN05444682_106173, A0A1I3LXY2)
  D-glucose 6-phosphate + NADP(+) = 6-phospho-D-glucono-1,5-lactone + NADPH + H(+) [RHEA:15841]
Step 2 of 3: 6-phosphogluconolactonase (EC 3.1.1.31). Genes: pgl (SAMN05444682_106172, A0A1I3LXM6)
  6-phospho-D-glucono-1,5-lactone + H2O = 6-phospho-D-gluconate + H(+) [RHEA:12556]
Step 3 of 3: phosphogluconate dehydrogenase (NADP(+)-dependent, decarboxylating) (EC 1.1.1.44). Genes: SAMN05444682_103159 (A0A1I3GY82)
  6-phospho-D-gluconate + NADP(+) = D-ribulose 5-phosphate + CO2 + NADPH [RHEA:10116]

Pathway: pentose phosphate pathway (carbohydrate degradation) in Parapedobacter indicus.
